Protein homeostasis > ubiquitin-proteasome system > ubiquitin-fold protein conjugation > ubiquitin conjugation (ubiquitylation) > polyubiquitination > ligating E3 protein (RGLG)
Physcomitrium patens, MapMan bin assignment (MapMan store resource 542)

Identifier: 19.2.2.1.5.2
Parent bin: Protein homeostasis > ubiquitin-proteasome system > ubiquitin-fold protein conjugation > ubiquitin conjugation (ubiquitylation) > polyubiquitination

Genes assigned to this bin (4):
- pp3c23_18560v3.1
- pp3c24_14440v3.1
- pp3c2_13880v3.1
- pp3c8_23280v3.1
